L-valine biosynthesis in Amycolatopsis japonica

Class: Amino-acid biosynthesis. Proteins placed by automatic annotation (unreviewed entries).

Sub-pathway: L-valine from pyruvate
Step 1 of 4: acetolactate synthase (EC 2.2.1.6). Genes: ilvB1 (AJAP_08235, A0A075UPW4), ilvH (AJAP_08240, A0A075UWF3)
  2 pyruvate + H(+) = (2S)-2-acetolactate + CO2 [RHEA:25249]
Step 2 of 4: ketol-acid reductoisomerase (NADP(+)) (EC 1.1.1.86); ketol-acid reductoisomerase [NAD(P)(+)] (EC 1.1.1.383). Genes: ilvC (AJAP_08245, A0A075UQ92)
  (2R)-2,3-dihydroxy-3-methylbutanoate + NADP(+) = (2S)-2-acetolactate + NADPH + H(+) [RHEA:22068]
  (2R,3R)-2,3-dihydroxy-3-methylpentanoate + NADP(+) = (S)-2-ethyl-2-hydroxy-3-oxobutanoate + NADPH + H(+) [RHEA:13493]
Step 3 of 4: dihydroxy-acid dehydratase (EC 4.2.1.9). Genes: ilvD3 (AJAP_08225, A0A075UK63)
  (2R)-2,3-dihydroxy-3-methylbutanoate = 3-methyl-2-oxobutanoate + H2O [RHEA:24809]
  (2R,3R)-2,3-dihydroxy-3-methylpentanoate = (S)-3-methyl-2-oxopentanoate + H2O [RHEA:27694]
Step 3 of 4: dihydroxy-acid dehydratase (EC 4.2.1.9). Genes: ilvD (AJAP_21135, A0A075V2V9)
  (2R,3R)-2,3-dihydroxy-3-methylpentanoate = (S)-3-methyl-2-oxopentanoate + H2O [RHEA:27694]
  (2R)-2,3-dihydroxy-3-methylbutanoate = 3-methyl-2-oxobutanoate + H2O [RHEA:24809]
Step 4 of 4: branched-chain-amino-acid transaminase (EC 2.6.1.42). Genes: ilvE (AJAP_10725, A0A075UXU5)
  L-leucine + 2-oxoglutarate = 4-methyl-2-oxopentanoate + L-glutamate [RHEA:18321]
  L-valine + 2-oxoglutarate = 3-methyl-2-oxobutanoate + L-glutamate [RHEA:24813]
  L-isoleucine + 2-oxoglutarate = (S)-3-methyl-2-oxopentanoate + L-glutamate [RHEA:24801]
